Organism: Alternaria burnsii. Proteins placed by automatic annotation (unreviewed entries).

Sub-pathway: phosphatidylglycerol from CDP-diacylglycerol
Step 1 of 2: CDP-diacylglycerol--glycerol-3-phosphate 1-phosphatidyltransferase (EC 2.7.8.5). Genes: GT037_010532 (A0A8H7EBG8)
  a CDP-1,2-diacyl-sn-glycerol + sn-glycerol 3-phosphate = a 1,2-diacyl-sn-glycero-3-phospho-(1'-sn-glycero-3'-phosphate) + CMP + H(+) [RHEA:12593]

Pathway: phosphatidylglycerol biosynthesis (phospholipid metabolism) in Alternaria burnsii.
